A KEGG organism pathway
Organism: Sinomonas cyclohexanicum (Prokaryotes > Bacteria > Actinomycetota > Sinomonas)
Projected from a reference pathway through KEGG orthologs, so not all of it need apply to this organism.

[Reaction sequence 1 (genes listed for only part of it)]
1. Catechol => cis,cis-Muconate. Catechol + Oxygen <=> cis,cis-Muconate (R00817, EC 1.13.11.1). Catalysed by catechol 1,2-dioxygenase: catA (SCMU_25400).
2. cis,cis-Muconate <=> (S)-5-Oxo-2,5-dihydrofuran-2-acetate. Reaction R06989. No gene is listed for this step.
3. (S)-5-Oxo-2,5-dihydrofuran-2-acetate <=> 2-Oxo-2,3-dihydrofuran-5-acetate (R06990, EC 5.3.3.4). Catalysed by muconolactone D-isomerase: SCMU_37890.
4. 2-Oxo-2,3-dihydrofuran-5-acetate => 3-Oxoadipate. 2-Oxo-2,3-dihydrofuran-5-acetate + H2O <=> 3-Oxoadipate (R02991, EC 3.1.1.24). Catalysed by 3-oxoadipate enol-lactonase / 4-carboxymuconolactone decarboxylase: SCMU_39680.

[Further reactions]
  Benzene => Phenol. Benzene + Oxygen + NADH + H+ <=> Phenol + NAD+ + H2O (R10042, EC 1.14.13.244). Catalysed by phenol/toluene 2-monooxygenase (NADH) P5/A5: mphP (SCMU_04650).
  Phenol => Catechol. Phenol + Oxygen + NADH + H+ <=> Catechol + NAD+ + H2O (R10043, EC 1.14.13.244). Catalysed by phenol/toluene 2-monooxygenase (NADH) P5/A5: mphP.
  Cyclohexane-1-carboxylate => trans-4-Hydroxycyclohexanecarboxylate. Cyclohexane-1-carboxylate + 2 Reduced ferredoxin + Oxygen + 2 H+ <=> trans-4-Hydroxycyclohexanecarboxylate + 2 Oxidized ferredoxin + H2O (R13327, EC 1.14.15.40). Catalysed by 3-phenylpropionate/trans-cinnamate dioxygenase ferredoxin reductase component: SCMU_04770, chcAb (SCMU_09860), SCMU_11910, SCMU_16210, SCMU_26540, SCMU_38960; ferredoxin, 2Fe-2S: chcAc (SCMU_09850), fdx (SCMU_11920), SCMU_38950; cyclohexane-1-carboxylate 4-trans-hydroxylase: chcAa (SCMU_09870).
  trans-4-Hydroxycyclohexanecarboxylate => 4-Oxocyclohexanecarboxylate. trans-4-Hydroxycyclohexanecarboxylate + NAD+ <=> 4-Oxocyclohexanecarboxylate + NADH + H+ (R04307, EC 1.1.1.226). Catalysed by trans-4-hydroxycyclohexanecarboxylate dehydrogenase: chcB1 (SCMU_09900).
  4-Oxocyclohexanecarboxylate => 4-Oxocyclohex-2-ene-1-carboxylate. 4-Oxocyclohexanecarboxylate + Oxygen <=> 4-Oxocyclohex-2-ene-1-carboxylate + Hydrogen peroxide (R13285, EC 1.17.3.5). Catalysed by 4-oxocyclohexanecarboxylate 2-dehydrogenase: chcC1 (SCMU_09940).
  4-Oxocyclohex-2-ene-1-carboxylate <=> 4-Oxocyclohex-2,5-dienecarboxylate (R13325). Catalysed by 4-oxocyclohex-2-ene-1-carboxylate desaturase: chcC2 (SCMU_09910).
  2-Hydroxy-2,4-pentadienoate => 4-Hydroxy-2-oxopentanoate. 2-Hydroxy-2,4-pentadienoate + H2O <=> 4-Hydroxy-2-oxopentanoate (R02601, EC 4.2.1.80). Catalysed by 2-keto-4-pentenoate hydratase: mhpD (SCMU_38760), SCMU_39980.
  Benzene-1,2,4-triol => 3-Hydroxy-cis,cis-muconate. Benzene-1,2,4-triol + Oxygen <=> 3-Hydroxy-cis,cis-muconate (R04061, EC 1.13.11.37). Catalysed by hydroxyquinol 1,2-dioxygenase: SCMU_34860.
  2-Maleylacetate => 3-Oxoadipate. 3-Oxoadipate + NAD+ <=> 2-Maleylacetate + NADH + H+ (R02988, EC 1.3.1.32). Catalysed by maleylacetate reductase: SCMU_34850.
  3-Oxoadipate => 3-Oxoadipyl-CoA. Succinyl-CoA + 3-Oxoadipate <=> Succinate + 3-Oxoadipyl-CoA (R02990, EC 2.8.3.6). Catalysed by 3-oxoadipate CoA-transferase, alpha subunit: pcaI (SCMU_39660); 3-oxoadipate CoA-transferase, beta subunit: catJ (SCMU_39650).
  3-Oxoadipyl-CoA => Succinyl-CoA + Acetyl-CoA. Succinyl-CoA + Acetyl-CoA <=> CoA + 3-Oxoadipyl-CoA (R00829, EC 2.3.1.16). Catalysed by acetyl-CoA acyltransferase: fadA_1 (SCMU_18810).
  2-Maleylacetate => 3-Oxoadipate. 3-Oxoadipate + NADP+ <=> 2-Maleylacetate + NADPH + H+ (R02989, EC 1.3.1.32). Catalysed by maleylacetate reductase: SCMU_34850.
  2-Carboxy-2,5-dihydro-5-oxofuran-2-acetate <=> 2-Oxo-2,3-dihydrofuran-5-acetate. 2-Carboxy-2,5-dihydro-5-oxofuran-2-acetate <=> 2-Oxo-2,3-dihydrofuran-5-acetate + CO2 (R03470, EC 4.1.1.44). Catalysed by 4-carboxymuconolactone decarboxylase: pcaC (SCMU_39780); 3-oxoadipate enol-lactonase / 4-carboxymuconolactone decarboxylase: SCMU_39680.
  Parapyruvate => Pyruvate. Parapyruvate <=> 2 Pyruvate (R00008, EC 4.1.3.17). Catalysed by 4-hydroxy-4-methyl-2-oxoglutarate aldolase: pcmE (SCMU_02390).
  4-Hydroxybenzoate <=> 3,4-Dihydroxybenzoate. 4-Hydroxybenzoate + Oxygen + NADPH + H+ <=> 3,4-Dihydroxybenzoate + NADP+ + H2O (R01298, EC 1.14.13.2). Catalysed by p-hydroxybenzoate 3-monooxygenase: pobA (SCMU_38290).
  3-Oxopimeloyl-CoA => Glutaryl-CoA. 3-Oxopimeloyl-CoA + CoA <=> Glutaryl-CoA + Acetyl-CoA (R05586, EC 2.3.1.16). Catalysed by acetyl-CoA acyltransferase: fadA_1.
  Glutaryl-CoA => Crotonoyl-CoA. Glutaryl-CoA + Electron-transferring flavoprotein <=> Crotonoyl-CoA + Reduced electron-transferring flavoprotein + CO2 (R02488, EC 1.3.8.6). Catalysed by glutaryl-CoA dehydrogenase: SCMU_05080, gcdH_1 (SCMU_06320), gcdH_2 (SCMU_15290), SCMU_30600, gcdH_3 (SCMU_34300), SCMU_36490.
  (S)-3-Hydroxybutanoyl-CoA => Acetoacetyl-CoA. (S)-3-Hydroxybutanoyl-CoA + NADP+ <=> Acetoacetyl-CoA + NADPH + H+ (R01976, EC 1.1.1.157). Catalysed by 3-hydroxybutyryl-CoA dehydrogenase: SCMU_32250, SCMU_34520.
  Acetoacetyl-CoA => Acetyl-CoA. 2 Acetyl-CoA <=> CoA + Acetoacetyl-CoA (R00238, EC 2.3.1.16, 2.3.1.9). Catalysed by acetyl-CoA C-acetyltransferase: SCMU_20020, atoB (SCMU_20360), SCMU_30150, SCMU_30580, SCMU_32830; acetyl-CoA acyltransferase: fadA_1.
  4-Methoxybenzoate => 4-Hydroxybenzoate. 4-Methoxybenzoate + Reduced acceptor + Oxygen <=> 4-Hydroxybenzoate + Formaldehyde + Acceptor + H2O (R01306, EC 1.14.99.15). Catalysed by 4-methoxybenzoate monooxygenase (O-demethylating): SCMU_02260.
  2-Hydroxy-2-hydropyrone-4,6-dicarboxylate => 2-Pyrone-4,6-dicarboxylate. 2-Hydroxy-2-hydropyrone-4,6-dicarboxylate + NAD+ <=> 2-Pyrone-4,6-dicarboxylate + NADH + H+ (R04278, EC 1.1.1.312). Catalysed by 2-hydroxy-4-carboxymuconate semialdehyde hemiacetal dehydrogenase: pcmB (SCMU_02420).
  2-Pyrone-4,6-dicarboxylate => (1E)-4-Oxobut-1-ene-1,2,4-tricarboxylate. 2-Pyrone-4,6-dicarboxylate + H2O <=> (1E)-4-Oxobut-1-ene-1,2,4-tricarboxylate (R04277, EC 3.1.1.57). Catalysed by 2-pyrone-4,6-dicarboxylate lactonase: pcmC (SCMU_02400).
  (1E)-4-Oxobut-1-ene-1,2,4-tricarboxylate => 4-Carboxy-4-hydroxy-2-oxoadipate. 4-Carboxy-4-hydroxy-2-oxoadipate <=> (1E)-4-Oxobut-1-ene-1,2,4-tricarboxylate + H2O (R04478, EC 4.2.1.83). Catalysed by 4-oxalmesaconate hydratase: pcmD (SCMU_02380).
  4-Carboxy-4-hydroxy-2-oxoadipate <=> Oxaloacetate + Pyruvate (R00350, EC 4.1.3.17). Catalysed by 4-hydroxy-4-methyl-2-oxoglutarate aldolase: pcmE.
  2-Hydroxy-2-hydropyrone-4,6-dicarboxylate => 2-Pyrone-4,6-dicarboxylate. 2-Hydroxy-2-hydropyrone-4,6-dicarboxylate + NADP+ <=> 2-Pyrone-4,6-dicarboxylate + NADPH + H+ (R04279, EC 1.1.1.312). Catalysed by 2-hydroxy-4-carboxymuconate semialdehyde hemiacetal dehydrogenase: pcmB.
  Benzoate => (1R,6S)-1,6-Dihydroxycyclohexa-2,4-diene-1-carboxylate. Benzoate + NADH + H+ + Oxygen <=> (1R,6S)-1,6-Dihydroxycyclohexa-2,4-diene-1-carboxylate + NAD+ (R05621, EC 1.14.12.10). Catalysed by benzoate/toluate 1,2-dioxygenase subunit alpha: SCMU_25410; benzoate/toluate 1,2-dioxygenase subunit beta: SCMU_25420; benzoate/toluate 1,2-dioxygenase reductase component: SCMU_25430.
  (1R,6S)-1,6-Dihydroxycyclohexa-2,4-diene-1-carboxylate => Catechol. (1R,6S)-1,6-Dihydroxycyclohexa-2,4-diene-1-carboxylate + NAD+ <=> Catechol + NADH + CO2 + H+ (R00813, EC 1.3.1.25). Catalysed by dihydroxycyclohexadiene carboxylate dehydrogenase: benD (SCMU_25440).
  Benzoate => (1R,6S)-1,6-Dihydroxycyclohexa-2,4-diene-1-carboxylate. Benzoate + NADPH + H+ + Oxygen <=> (1R,6S)-1,6-Dihydroxycyclohexa-2,4-diene-1-carboxylate + NADP+ (R05622, EC 1.14.12.10). Catalysed by benzoate/toluate 1,2-dioxygenase subunit alpha: SCMU_25410; benzoate/toluate 1,2-dioxygenase subunit beta: SCMU_25420; benzoate/toluate 1,2-dioxygenase reductase component: SCMU_25430.
  cis-4-Hydroxycyclohexane-1-carboxylate => 4-Oxocyclohexanecarboxylate. cis-4-Hydroxycyclohexane-1-carboxylate + NAD+ <=> 4-Oxocyclohexanecarboxylate + NADH + H+ (R13283, EC 1.1.1.438). Catalysed by cis-4-hydroxycyclohexanecarboxylate dehydrogenase: chcB2 (SCMU_09890).

The pathway described above: Benzoate degradation - Sinomonas cyclohexanicum
KEGG pathway ccyc00362
Class: Metabolism > Xenobiotics biodegradation and metabolism

[Modules complete in this genome]
  Benzoate degradation, benzoate => catechol / methylbenzoate => methylcatechol (M00551)
